Organism: Micromonas commoda
Source: MapMan bin assignment (PLAZA 5.0)

Genes assigned to this bin (1):
- MCO03G235

MapMan bin: Nutrient uptake > sulfur assimilation > sulfate assimilation > Fd-dependent sulfite reductase (SIR)
Identifier: 25.2.1.4
Parent bin: Nutrient uptake > sulfur assimilation > sulfate assimilation
